Ubiquinone biosynthesis in Simplicispira hankyongi

Class: Cofactor biosynthesis. Proteins placed by automatic annotation (unreviewed entries).

Member: 4-hydroxybenzoate polyprenyltransferase (EC 2.5.1.39). Genes: ubiA (D3F03_10920, A0A398C8Q7)
  all-trans-octaprenyl diphosphate + 4-hydroxybenzoate = 4-hydroxy-3-(all-trans-octaprenyl)benzoate + diphosphate [RHEA:27782]
Member: 2-methoxy-6-polyprenyl-1,4-benzoquinol methylase (EC 2.1.1.201); demethylmenaquinone methyltransferase (EC 2.1.1.163). Genes: ubiE (D3F03_09355, A0A398CHT7)
  a 2-methoxy-6-(all-trans-polyprenyl)benzene-1,4-diol + S-adenosyl-L-methionine = a 5-methoxy-2-methyl-3-(all-trans-polyprenyl)benzene-1,4-diol + S-adenosyl-L-homocysteine + H(+) [RHEA:28286]
  a 2-demethylmenaquinol + S-adenosyl-L-methionine = a menaquinol + S-adenosyl-L-homocysteine + H(+) [RHEA:42640]
Member: 3-demethylubiquinol 3-O-methyltransferase (EC 2.1.1.64); 2-polyprenyl-6-hydroxyphenol methylase (EC 2.1.1.222). Genes: ubiG (D3F03_05225, A0A398CAL8)
  a 3-demethylubiquinol + S-adenosyl-L-methionine = a ubiquinol + S-adenosyl-L-homocysteine + H(+) [RHEA:44380]
  a 3-(all-trans-polyprenyl)benzene-1,2-diol + S-adenosyl-L-methionine = a 2-methoxy-6-(all-trans-polyprenyl)phenol + S-adenosyl-L-homocysteine + H(+) [RHEA:31411]
Other members. Genes: ubiV (D3F03_13500, A0A398C3F3), ubiT (D3F03_13495, A0A398C5R1), D3F03_04960 (A0A398CA41), ubiU (D3F03_13505, A0A398CD93), ubiB (D3F03_09340, A0A398CDZ8)
